Tetrahydrofolylpolyglutamate biosynthesis in Amblyomma triste

Class: Cofactor biosynthesis. Proteins placed by automatic annotation (unreviewed entries).

Member: tetrahydrofolate synthase (EC 6.3.2.17). Genes: A0A023GLG0
  (6S)-5,6,7,8-tetrahydrofolyl-(gamma-L-Glu)(n) + L-glutamate + ATP = (6S)-5,6,7,8-tetrahydrofolyl-(gamma-L-Glu)(n+1) + ADP + phosphate + H(+) [RHEA:10580]
